Phospholipid metabolism in Liquorilactobacillus sucicola DSM 21376 = JCM 15457

Class: Lipid metabolism. Proteins placed by automatic annotation (unreviewed entries).

Member: acyl phosphate:glycerol-3-phosphate acyltransferase (EC 2.3.1.275). Genes: plsY (FD15_GL002042, A0A0R2DN30)
  an acyl phosphate + sn-glycerol 3-phosphate = a 1-acyl-sn-glycero-3-phosphate + phosphate [RHEA:34075]
Member: phosphate acyltransferase (EC 2.3.1.274). Genes: plsX (FD15_GL001773, A0A023CU12)
  a fatty acyl-[ACP] + phosphate = an acyl phosphate + holo-[ACP] [RHEA:42292]
